Cationic antimicrobial peptide (CAMP) resistance - Hymenobacter canadensis
KEGG pathway hcw01503
Organism: Hymenobacter canadensis (Prokaryotes > Bacteria > Bacteroidota > Hymenobacter)
Genes are placed on KEGG's reference pathway by orthology. The organism may not use every step.
Class: Human Diseases > Drug resistance: antimicrobial

Cationic antimicrobial peptides (CAMPs) play an important role in host defense against microbial infection and are key components of the innate immune response. These are found among all classes of life ranging from prokaryotes to humans. In addition to the natural peptides, thousands of synthetic variants have been produced. CAMPs weaken the integrity of the bacterial inner and outer membranes and subsequently kill bacterial cells. On the other hand, bacteria have developed a number of mechanisms against CAMPs. These resistance mechanisms include decreased affinity to CAMPs by substitution of anionic cell surface constituents with cationic molecules; biosynthesis and crosslinking of cell envelope components; external trapping mechanisms that bind or neutralize the CAMPs by direct secretion of proteins, or the release of CAMPs binding molecules from the host cell surface; membrane efflux pumps; and production of peptidases.

Interactions and regulation (reference wiring, genes placed by orthology)
Key: -> activation, -| inhibition, => induced expression, =| repressed expression, --- binding, -+- dissociation, ..> indirect effect, -/- lost interaction, ... state change.
O3303_19620 [acrA]/O3303_00590 [acrA]/O3303_07485 [acrA] --- O3303_18815 [acrB]/O3303_00585 [acrB]
the complex of O3303_19620 [acrA]/O3303_00590 [acrA]/O3303_07485 [acrA] + O3303_18815 [acrB]/O3303_00585 [acrB] --- O3303_00580 [tolC]/O3303_05920 [tolC]/O3303_16385 [tolC]
lpxA -> KDO2-lipid A

Genes
O3303_10680: N-acetylmuramoyl-L-alanine amidase [K01448; EC 3.5.1.28]
O3303_14335: N-acetylmuramoyl-L-alanine amidase [K01448; EC 3.5.1.28]
O3303_11840: Do family serine endopeptidase [K04771; EC 3.4.21.107]
O3303_16250: serine protease [K04771; EC 3.4.21.107]
O3303_18000: FKBP-type peptidyl-prolyl cis-trans isomerase [K03767; EC 5.2.1.8]
O3303_19620: efflux RND transporter periplasmic adaptor subunit [K03585]
O3303_00590: efflux RND transporter periplasmic adaptor subunit [K03585]
O3303_07485: efflux RND transporter periplasmic adaptor subunit [K03585]
O3303_18815: multidrug efflux RND transporter permease subunit [K18138]
O3303_00585: efflux RND transporter permease subunit [K18138]
O3303_00580: TolC family protein [K12340]
O3303_05920: TolC family protein [K12340]
O3303_16385: TolC family protein [K12340]
lpxA (O3303_03060): acyl-ACP--UDP-N-acetylglucosamine O-acyltransferase [K00677; EC 2.3.1.129]
